Tetrahydrofolate interconversion in Dyadobacter frigoris

Class: One-carbon metabolism. Proteins placed by automatic annotation (unreviewed entries).

Member: glycine hydroxymethyltransferase (EC 2.1.2.1). Genes: glyA (FDK13_00055, A0A4U6DAB1)
  (6R)-5,10-methylene-5,6,7,8-tetrahydrofolate + glycine + H2O = (6S)-5,6,7,8-tetrahydrofolate + L-serine [RHEA:15481]
Member: methylenetetrahydrofolate reductase (NADH) (EC 1.5.1.54); methylenetetrahydrofolate reductase [NAD(P)H] (EC 1.5.1.20). Genes: metF (FDK13_04500, A0A4U6D9Q9)
  (6S)-5-methyl-5,6,7,8-tetrahydrofolate + NAD(+) = (6R)-5,10-methylene-5,6,7,8-tetrahydrofolate + NADH + H(+) [RHEA:19821]
Member: methenyltetrahydrofolate cyclohydrolase (EC 3.5.4.9); methylenetetrahydrofolate dehydrogenase (NADP(+)) (EC 1.5.1.5). Genes: folD (FDK13_27600, A0A4U6CWU7)
  (6R)-5,10-methenyltetrahydrofolate + H2O = (6R)-10-formyltetrahydrofolate + H(+) [RHEA:23700]
  (6R)-5,10-methylene-5,6,7,8-tetrahydrofolate + NADP(+) = (6R)-5,10-methenyltetrahydrofolate + NADPH [RHEA:22812]
